MapMan bin: Chromatin organisation > post-translational histone modification > histone arginine methylation > histone methylase (PRMT1)
Species: Zea mays
Database: MapMan bin assignment (PLAZA 5.0)
Identifier: 12.3.4.1
Parent bin: Chromatin organisation > post-translational histone modification > histone arginine methylation

Genes assigned to this bin (1):
- LOC100283446 (uncharacterized LOC100283446)
